Benzoate degradation in Candidatus Koribacter versatilis Ellin345
Subsystem of KBase model GCF_000014005.1, a genome-scale metabolic model of Candidatus Koribacter versatilis Ellin345. It holds 3 reactions and 5 genes.
The model file names no subsystems; reactions are grouped by the subsystem or pathway that their identifiers have in BiGG, VMH, KEGG or MetaCyc, so a group may be only a fragment of its pathway.

1. (S)-3-Hydroxybutanoyl-CoA:NADP+ oxidoreductase (rxn01452_c0), EC 1.1.1.157
   NADP + (S)-3-Hydroxybutyryl-CoA <-> NADPH + H+ + Acetoacetyl-CoA  (cytosol)
   Genes: ACID345_RS06235 and ACID345_RS22495 and ACID345_RS14235

2. 4-Carboxymuconolactone carboxy-lyase (rxn02483_c0), EC 4.1.1.44
   H+ + 4-Carboxymuconolactone -> CO2 + 3-oxoadipate-enol-lactone  (cytosol)
   Genes: ACID345_RS15690

3. 4-oxalocrotonate tautomerase (rxn02788_c0), EC 5.3.2.-, 5.3.2.6
   2-Hydroxymuconate -> 4-Oxalocrotonate  (cytosol)
   Genes: ACID345_RS12945